One subsystem of EMBL GEMs Pseudorhodobacter antarcticus KCTC 23700, a genome-scale metabolic model of Pseudorhodobacter antarcticus KCTC 23700: 100 reactions and 81 genes.
The model file names no subsystems; reactions are grouped by the subsystem or pathway that their identifiers have in BiGG, VMH, KEGG or MetaCyc, so a group may be only a fragment of its pathway.

1. 2-dehydro-D-gluconate reductase (NADH)
   H+ + Nicotinamide adenine dinucleotide - reduced + 2-Dehydro-D-gluconate -> D-Gluconate + Nicotinamide adenine dinucleotide  (cytosol)
   Genes: WP_082224901.1

2. 5-dehydro-D-gluconate reductase, EC 1.1.1.69
   5-Dehydro-D-gluconate + H+ + Nicotinamide adenine dinucleotide phosphate - reduced <-> D-Gluconate + Nicotinamide adenine dinucleotide phosphate  (cytosol)
   Genes: WP_050518083.1

3. Gluconokinase, EC 2.7.1.12
   ATP + D-Gluconate -> 6-Phospho-D-gluconate + ADP + H+  (cytosol)
   Genes: WP_050518082.1

4. 2-dehydro-D-gluconate reductase (NADPH), EC 1.1.1.215
   H+ + Nicotinamide adenine dinucleotide phosphate - reduced + 2-Dehydro-D-gluconate -> D-Gluconate + Nicotinamide adenine dinucleotide phosphate  (cytosol)
   Genes: WP_082224901.1

5. 2hh24dd hydratase
   H2O + 2-Hydroxyhepta-2-4-dienedioate -> 2,4-Dihydroxyhept-2-enedioate  (cytosol)

6. 2,4-dihydroxyhept-2-ene-1,7-dioic acid aldolase, EC 4.1.2.52
   2,4-Dihydroxyhept-2-enedioate -> Pyruvate + Succinic semialdehyde  (cytosol)
   Genes: WP_050521211.1

7. 2-dehydro-3-deoxy-6-phosphogalactonate aldolase, EC 4.1.2.55
   2-Dehydro-3-deoxy-D-galactonate 6-phosphate <-> Glyceraldehyde 3-phosphate + Pyruvate  (cytosol)
   Genes: WP_050521439.1

8. Methylisocitrate lyase, EC 4.1.3.30
   Methylisocitrate <-> Pyruvate + Succinate  (cytosol)
   Genes: WP_050519709.1

9. 3-oxoacid CoA-transferase (Succinyl-CoA: 3-methylbutanoate)
   Succinyl-CoA + 3-Methylbutanoic acid <-> Succinate + Isovaleryl-CoA  (cytosol)
   Genes: WP_050520416.1

10. 4-methyl-2-oxopentaoate dehydrogenase (ferredoxin)
   4-Methyl-2-oxopentanoate + Coenzyme A + Ferredoxin (oxidized form 4:2) <-> CO2 + H+ + Isovaleryl-CoA + Ferredoxin (reduced form 4:2)  (cytosol)

11. 3-methyl-2-oxopentanoate dehydrogenase (ferredoxin)
   (S)-3-Methyl-2-oxopentanoate + Coenzyme A + Ferredoxin (oxidized form 4:2) <-> CO2 + H+ + 2-Methylbutanoyl-CoA + Ferredoxin (reduced form 4:2)  (cytosol)

12. Arabinose-5-phosphate isomerase, EC 5.3.1.13
   D-Ribulose 5-phosphate <-> D-Arabinose 5-phosphate  (cytosol)
   Genes: WP_050519883.1

13. N-acetylmuramate 6-phosphate hydrolase, EC 4.2.1.126
   N-acetylmuramate 6-phosphate + H2O -> N-Acetyl-D-glucosamine 6-phosphate + D-Lactate  (cytosol)

14. N-acetylglucosamine-6-phosphate deacetylase, EC 3.5.1.25
   N-Acetyl-D-glucosamine 6-phosphate + H2O -> Acetate + D-Glucosamine 6-phosphate  (cytosol)
   Genes: WP_050517987.1

15. Alcohol dehydrogenase (glycerol), EC 1.1.1.72
   D-Glyceraldehyde + H+ + Nicotinamide adenine dinucleotide - reduced <-> Glycerol + Nicotinamide adenine dinucleotide  (cytosol)
   Genes: WP_050518502.1 or WP_050521046.1

16. Glycerol kinase, EC 2.7.1.30
   ATP + Glycerol -> ADP + Glycerol 3-phosphate + H+  (cytosol)
   Genes: WP_050519278.1

17. Alcohol dehydrogenase (butanol), EC 1.1.1, 1.1.1.-
   Nicotinamide adenine dinucleotide + Butanol <-> Butanal + H+ + Nicotinamide adenine dinucleotide - reduced  (cytosol)
   Genes: WP_050521046.1

18. Aldehyde dehydrogenase (butanal, NAD)
   Butanal + H2O + Nicotinamide adenine dinucleotide -> Butyrate (n-C4:0) + 2 H+ + Nicotinamide adenine dinucleotide - reduced  (cytosol)
   Genes: WP_050520055.1

19. Aldehyde dehydrogenase (phenylacetaldehyde, NAD), EC 1.2.1.5
   H2O + Nicotinamide adenine dinucleotide + Phenylacetaldehyde <-> 2 H+ + Nicotinamide adenine dinucleotide - reduced + Phenylacetic acid  (cytosol)
   Genes: WP_050519352.1

20. Phenylacetate-CoA ligase, EC 6.2.1.30
   ATP + Coenzyme A + Phenylacetic acid -> AMP + Phenylacetyl-CoA + Diphosphate  (cytosol)

21. Ring 1,2-phenylacetyl-CoA epoxidase (NADPH)
   H+ + Nicotinamide adenine dinucleotide phosphate - reduced + O2 + Phenylacetyl-CoA -> H2O + Nicotinamide adenine dinucleotide phosphate + Ring 1,2-epoxyphenylacetyl-CoA  (cytosol)

22. Ring 1,2-epoxyphenylacetyl-CoA isomerase (oxepin-CoA forming)
   Ring 1,2-epoxyphenylacetyl-CoA <-> 2-oxepin-2(3H)-ylideneacetyl-CoA  (cytosol)
   Genes: WP_050519074.1

23. Oxepin-CoA hydrolase/ 3-oxo-5,6-dehydrosuberyl-CoA semialdehyde dehydrogenase (NADP+)
   2-oxepin-2(3H)-ylideneacetyl-CoA + 2 H2O + Nicotinamide adenine dinucleotide phosphate -> 3-oxo-5,6-dehydrosuberyl-CoA + 2 H+ + Nicotinamide adenine dinucleotide phosphate - reduced  (cytosol)
   Genes: WP_050518637.1

24. 3-oxo-5,6-dehydrosuberyl-CoA thiolase, EC 2.3.1.223
   3-oxo-5,6-dehydrosuberyl-CoA + Coenzyme A -> 2,3-dehydroadipyl-CoA + Acetyl-CoA  (cytosol)
   Genes: WP_050518001.1 and WP_050519074.1

25. 2,3-dehydroadipyl-CoA hydratase, EC 4.2.1.17
   2,3-dehydroadipyl-CoA + H2O <-> (3S)-3-Hydroxyadipyl-CoA  (cytosol)
   Genes: WP_050519676.1 or WP_050520316.1 or WP_050520417.1

26. 3-hydroxyadipyl-CoA dehydrogenase (NAD+), EC 1.1.1.35
   (3S)-3-Hydroxyadipyl-CoA + Nicotinamide adenine dinucleotide <-> H+ + Nicotinamide adenine dinucleotide - reduced + 3-Oxoadipyl-CoA  (cytosol)

27. Allantoate amidohydrolase, EC 3.5.3.9
   Allantoate + 2 H+ + 2 H2O -> CO2 + 2 Ammonium + (-)-Ureidoglycolate  (cytosol)
   Genes: WP_050518356.1

28. Altronate hydrolase, EC 4.2.1.7
   D-Altronate -> 2-Dehydro-3-deoxy-D-gluconate + H2O  (cytosol)
   Genes: WP_050520110.1

29. 2-dehydro-3-deoxygluconokinase, EC 2.7.1.45
   2-Dehydro-3-deoxy-D-gluconate + ATP -> 2-Dehydro-3-deoxy-D-gluconate 6-phosphate + ADP + H+  (cytosol)
   Genes: WP_050520117.1

30. L-fucose isomerase, EC 5.3.1.3
   D Arabinose <-> D-Ribulose  (cytosol)
   Genes: WP_050518074.1

31. 3,5-cyclic-nucleotide phosphodiesterase
   H2O + Cyclic diguanosine monophosphate -> H+ + 5-Phosphoguanylyl(3->5)guanosine  (cytosol)
   Genes: WP_050518279.1 or WP_050519214.1 or WP_050520169.1 or WP_050521372.1 or WP_082224900.1

32. Cytidine hydrolase, EC 3.2.2.8
   Cytidine + H2O -> Cytosine + D-Ribose  (cytosol)
   Genes: WP_050519021.1

33. Ribokinase, EC 2.7.1.15
   ATP + D-Ribose -> ADP + H+ + Alpha-D-Ribose 5-phosphate  (cytosol)
   Genes: WP_050518053.1

34. Phosphopentomutase, EC 5.4.2, 5.4.2.2, 5.4.2.7
   Alpha-D-Ribose 1-phosphate <-> Alpha-D-Ribose 5-phosphate  (cytosol)
   Genes: WP_050518223.1 or WP_050520306.1 or WP_050521129.1

35. Deoxyribokinase, EC 2.7.1.15
   ATP + Deoxyribose -> 2-Deoxy-D-ribose 5-phosphate + ADP + H+  (cytosol)
   Genes: WP_050518053.1

36. Deoxyribose-phosphate aldolase, EC 4.1.2.4
   2-Deoxy-D-ribose 5-phosphate -> Acetaldehyde + Glyceraldehyde 3-phosphate  (cytosol)
   Genes: WP_050520155.1

37. Aldehyde dehydrogenase (acetaldehyde, NAD), EC 1.2.1.5
   Acetaldehyde + H2O + Nicotinamide adenine dinucleotide -> Acetate + 2 H+ + Nicotinamide adenine dinucleotide - reduced  (cytosol)
   Genes: WP_050519570.1 or WP_050520015.1 or WP_050520055.1

38. Aldehyde dehydrogenase (acetaldehyde, NADP), EC 1.2.1.5
   Acetaldehyde + H2O + Nicotinamide adenine dinucleotide phosphate -> Acetate + 2 H+ + Nicotinamide adenine dinucleotide phosphate - reduced  (cytosol)
   Genes: WP_050520055.1

39. Phosphopentomutase 2 (deoxyribose), EC 5.4.2.7
   2-Deoxy-D-ribose 1-phosphate <-> 2-Deoxy-D-ribose 5-phosphate  (cytosol)
   Genes: WP_050521129.1

40. Beta-fructofuranosidase, EC 3.2.1.26
   H2O + Sucrose 6-phosphate -> D-Fructose + D-Glucose 6-phosphate  (cytosol)
   Genes: WP_050518612.1

41. Hexokinase (D-fructose:ATP), EC 2.7.1.4
   ATP + D-Fructose -> ADP + D-Fructose 6-phosphate + H+  (cytosol)
   Genes: WP_050519499.1

42. Xylose isomerase, EC 5.3.1.5
   D-Glucose <-> D-Fructose  (cytosol)
   Genes: WP_050520092.1

43. Phosphoglucomutase, EC 5.4.2.5
   D-Glucose 1-phosphate <-> D-Glucose 6-phosphate  (cytosol)
   Genes: WP_050518223.1 or WP_082224870.1

44. Formyl-CoA Transferase, EC 2.8.3.16
   Formyl-CoA + Oxalate <-> Formate + Oxalyl-CoA  (cytosol)
   Genes: WP_050521521.1

45. Glycerol-2-phosphate phosphatase, EC 3.1.3.19
   Glycerol 2-phosphate + H2O -> Glycerol + Phosphate  (cytosol)
   Genes: WP_050518518.1 or WP_050520742.1

46. Galactarate dehydratase, EC 4.2.1.42
   D-Galactarate -> 5-Dehydro-4-deoxy-D-glucarate + H2O  (cytosol)
   Genes: WP_050520110.1

47. 5-dehydro-4-deoxyglucarate aldolase, EC 4.1.2.20
   5-Dehydro-4-deoxy-D-glucarate -> 2-Hydroxy-3-oxopropanoate + Pyruvate  (cytosol)

48. Hydroxypyruvate isomerase, EC 5.3.1.22
   Hydroxypyruvate <-> 2-Hydroxy-3-oxopropanoate  (cytosol)
   Genes: WP_050520135.1

49. Tartronate semialdehyde reductase, EC 1.1.1.60
   2-Hydroxy-3-oxopropanoate + H+ + Nicotinamide adenine dinucleotide - reduced <-> (R)-Glycerate + Nicotinamide adenine dinucleotide  (cytosol)
   Genes: WP_050519211.1 or WP_050520132.1

50. L-galactonate oxidoreductase, EC 1.1.1.
   L-Galactonate + Nicotinamide adenine dinucleotide -> H+ + Nicotinamide adenine dinucleotide - reduced + D-Tagaturonate  (cytosol)
   Genes: WP_050520440.1

51. Glucuronate isomerase (D-galacturonate), EC 5.3.1.12
   D-Galacturonate <-> D-Tagaturonate  (cytosol)
   Genes: WP_050519726.1

52. Tagaturonate reductase, EC 1.1.1.58
   D-Altronate + Nicotinamide adenine dinucleotide <-> H+ + Nicotinamide adenine dinucleotide - reduced + D-Tagaturonate  (cytosol)

53. Galactonate dehydratase, EC 4.2.1.6
   D-Galactonate -> 2-Dehydro-3-deoxy-D-galactonate + H2O  (cytosol)
   Genes: WP_050519492.1 or WP_050521439.1

54. 2-dehydro-3-deoxygalactonokinase, EC 2.7.1.58
   2-Dehydro-3-deoxy-D-galactonate + ATP -> 2-Dehydro-3-deoxy-D-galactonate 6-phosphate + ADP + H+  (cytosol)
   Genes: WP_050521440.1

55. Aldose-1-epimerase, EC 5.1.3.3
   Beta D-Galactose -> D-Galactose  (periplasm)
   Genes: WP_082224875.1

56. A-galactosidase (melibiose), EC 3.2.1.22
   H2O + Melibiose -> D-Galactose + D-Glucose  (cytosol)
   Genes: WP_050521442.1

57. Galactokinase, EC 2.7.1.6
   ATP + D-Galactose <-> ADP + Alpha-D-Galactose 1-phosphate + H+  (cytosol)

58. UDPglucose--hexose-1-phosphate uridylyltransferase, EC 2.7.7.12
   Alpha-D-Galactose 1-phosphate + UDPglucose <-> D-Glucose 1-phosphate + UDPgalactose  (cytosol)

59. UDPglucose 4-epimerase, EC 5.1.3.2
   UDPglucose <-> UDPgalactose  (cytosol)
   Genes: WP_050519846.1 or WP_050520683.1 or WP_082224874.1

60. Glucuronate isomerase (D-glucuronate), EC 5.3.1.12
   D-Glucuronate <-> D-Fructuronate  (cytosol)
   Genes: WP_050519726.1

61. Mannonate oxidoreductase, EC 1.1.1.57
   D-Mannonate + Nicotinamide adenine dinucleotide <-> D-Fructuronate + H+ + Nicotinamide adenine dinucleotide - reduced  (cytosol)
   Genes: WP_082224845.1

62. Hydroxypyruvate reductase (NADH), EC 1.1.1.81
   H+ + Hydroxypyruvate + Nicotinamide adenine dinucleotide - reduced -> (R)-Glycerate + Nicotinamide adenine dinucleotide  (cytosol)
   Genes: WP_050517993.1 or WP_050518727.1 or WP_050518729.1 or WP_082224901.1

63. Hydroxypyruvate reductase (NADPH), EC 1.1.1.81
   H+ + Hydroxypyruvate + Nicotinamide adenine dinucleotide phosphate - reduced -> (R)-Glycerate + Nicotinamide adenine dinucleotide phosphate  (cytosol)
   Genes: WP_050518727.1 or WP_082224901.1

64. L-idonate 5-dehydrogenase, EC 1.1.1.366
   5-Dehydro-D-gluconate + H+ + Nicotinamide adenine dinucleotide - reduced <-> L-Idonate + Nicotinamide adenine dinucleotide  (cytosol)
   Genes: WP_050518084.1

65. L-indonate 5-dehydrogenase (NADP), EC 1.1.1.264
   5-Dehydro-D-gluconate + H+ + Nicotinamide adenine dinucleotide phosphate - reduced -> L-Idonate + Nicotinamide adenine dinucleotide phosphate  (cytosol)
   Genes: WP_050518084.1

66. Ketoinositol reductase
   Myo-Inositol + Nicotinamide adenine dinucleotide phosphate <-> H+ + Nicotinamide adenine dinucleotide phosphate - reduced + 2-Inosose  (cytosol)
   Genes: WP_050519707.1 or WP_050520901.1

67. B-galactosidase, EC 3.2.1.23
   H2O + Lactose -> D-Galactose + D-Glucose  (cytosol)
   Genes: WP_050521437.1

68. Lactaldehyde dehydrogenase, EC 1.2.1.22
   H2O + L-Lactaldehyde + Nicotinamide adenine dinucleotide -> 2 H+ + L-Lactate + Nicotinamide adenine dinucleotide - reduced  (cytosol)
   Genes: WP_050518502.1 or WP_050520055.1

69. Lacaldehyde reductase (S-propane-1,2-diol forming), EC 1.1.1.77
   H+ + L-Lactaldehyde + Nicotinamide adenine dinucleotide - reduced <-> (S)-Propane-1,2-diol + Nicotinamide adenine dinucleotide  (cytosol)

70. Malate decarboxylating oxidoreductase (decarboxylating), EC 1.1.1.83
   D-Malate + Nicotinamide adenine dinucleotide -> CO2 + Nicotinamide adenine dinucleotide - reduced + Pyruvate  (cytosol)
   Genes: WP_050519901.1

71. Maltodextrin glucosidase (maltoheptaose), EC 3.2.1.20
   H2O + Maltoheptaose -> D-Glucose + Maltohexaose  (cytosol)
   Genes: WP_050520252.1

72. Maltodextrin glucosidase (maltohexaose), EC 3.2.1.20
   H2O + Maltohexaose -> D-Glucose + Maltopentaose  (cytosol)
   Genes: WP_050520252.1

73. Maltodextrin glucosidase (maltopentaose), EC 3.2.1.74
   H2O + Maltopentaose -> D-Glucose + Maltotetraose  (cytosol)
   Genes: WP_050520252.1

74. Maltodextrin glucosidase (maltotetraose)
   H2O + Maltotetraose -> D-Glucose + Maltotriose  (cytosol)
   Genes: WP_050520252.1

75. Maltodextrin glucosidase (maltotriose), EC 3.2.1.20
   H2O + Maltotriose -> D-Glucose + Maltose  (cytosol)
   Genes: WP_050520252.1

76. Methylmalonyl-CoA mutase
   Succinyl-CoA -> (S)-Methylmalonyl-CoA  (cytosol)
   Genes: WP_050518561.1

77. Methylmalonyl-CoA epimerase, EC 5.1.99.1
   (R)-Methylmalonyl-CoA <-> (S)-Methylmalonyl-CoA  (cytosol)
   Genes: WP_050520361.1

78. Methylmalonyl-CoA mutase, EC 5.4.99.2
   Succinyl-CoA -> (R)-Methylmalonyl-CoA  (cytosol)
   Genes: WP_050518561.1

79. D-mannonate hydrolyase, EC 4.2.1.8
   D-Mannonate -> 2-Dehydro-3-deoxy-D-gluconate + H2O  (cytosol)
   Genes: WP_050518524.1

80. Phosphoglycolate phosphatase, EC 3.1.3.18
   2-Phosphoglycolate + H2O -> Glycolate + Phosphate  (cytosol)
   Genes: WP_050518228.1 or WP_050518481.1

81. Glycolate oxidase
   Glycolate + Ubiquinone-8 -> Glyoxylate + Ubiquinol-8  (cytosol)
   Genes: (WP_050518741.1 and WP_050518742.1) or (WP_050518739.1 and WP_050518741.1 and WP_050518742.1)

82. Glycolate oxidase
   Glycolate + Menaquinone 8 -> Glyoxylate + Menaquinol 8  (cytosol)
   Genes: (WP_050518741.1 and WP_050518742.1) or (WP_050518739.1 and WP_050518741.1 and WP_050518742.1)

83. Glycolate oxidase
   2-Demethylmenaquinone 8 + Glycolate -> 2-Demethylmenaquinol 8 + Glyoxylate  (cytosol)
   Genes: (WP_050518741.1 and WP_050518742.1) or (WP_050518739.1 and WP_050518741.1 and WP_050518742.1)

84. Phosphomannomutase, EC 5.4.2.8
   D-Mannose 1-phosphate <-> D-Mannose 6-phosphate  (cytosol)
   Genes: WP_050518223.1

85. Sucrose hydrolyzing enzyme, EC 3.2.1.48
   H2O + Sucrose -> D-Fructose + D-Glucose  (cytosol)
   Genes: WP_050518612.1 or WP_050520252.1

86. Trehalose-6-phosphate hydrolase, EC 3.2.1.93
   H2O + Alpha,alpha'-Trehalose 6-phosphate -> D-Glucose 6-phosphate + D-Glucose  (cytosol)
   Genes: WP_050520252.1

87. Alpha,alpha-trehalase, EC 3.2.1.28
   H2O + Trehalose -> 2 D-Glucose  (cytosol)

88. Uridine hydrolase, EC 3.2.2.3
   H2O + Uridine -> D-Ribose + Uracil  (cytosol)
   Genes: WP_050519021.1

89. Xylose isomerase, EC 5.3.1.5
   D-Xylose <-> D-Xylulose  (cytosol)
   Genes: WP_050520092.1

90. Xylulokinase, EC 2.7.1.17
   ATP + D-Xylulose -> ADP + H+ + D-Xylulose 5-phosphate  (cytosol)
   Genes: WP_050520093.1

91. Acetate-CoA ligase (ADP-forming), EC 6.2.1.13
   ATP + Coenzyme A + Propionate (n-C3:0) -> ADP + Phosphate + Propanoyl-CoA  (cytosol)
   Genes: WP_050521148.1

92. 2-methylcitrate synthase, EC 2.3.3.5
   H2O + Oxaloacetate + Propanoyl-CoA -> 2-Methylcitrate + Coenzyme A + H+  (cytosol)

93. 2-methylcitrate dehydratase, EC 4.2.1.79
   2-Methylcitrate -> Cis-2-Methylaconitate + H2O  (cytosol)

94. 2-methylisocitrate dehydratase, EC 4.2.1.99
   Cis-2-Methylaconitate + H2O <-> Methylisocitrate  (cytosol)
   Genes: WP_050518418.1

95. Phosphate acetyltransferase, EC 2.3.1.8
   Phosphate + Propanoyl-CoA -> Coenzyme A + Propanoyl phosphate  (cytosol)

96. Propionate kinase, EC 2.7.2.15
   ADP + Propanoyl phosphate <-> ATP + Propionate (n-C3:0)  (cytosol)
   Genes: WP_050521115.1

97. Gamma-glutamyl-gamma aminobutyric acid dehydrogenase, EC 1.2.1.-
   Gamma-glutamyl-gamma-butyraldehyde + H2O + Nicotinamide adenine dinucleotide phosphate <-> Gamma-glutamyl-gamma aminobutyric acid + 2 H+ + Nicotinamide adenine dinucleotide phosphate - reduced  (cytosol)

98. Gamma-glutamyl-gamma-aminobutyric acid hydrolase, EC 3.5.1.94
   Gamma-glutamyl-gamma aminobutyric acid + H2O -> 4-Aminobutanoate + L-Glutamate  (cytosol)
   Genes: WP_050518224.1

99. Gamma glutamyl putrescine synthase, EC 6.3.1.11
   ATP + L-Glutamate + Putrescine -> ADP + Gamma-glutamyl-putrescine + H+ + Phosphate  (cytosol)
   Genes: WP_050521108.1

100. Gamma glutamyl putrescine oxidase
   Gamma-glutamyl-putrescine + H2O + O2 -> Gamma-glutamyl-gamma-butyraldehyde + Hydrogen peroxide + Ammonium  (cytosol)
   Genes: WP_050521107.1

Subsystem: Alternate Carbon Metabolism